Pentose phosphate pathway - Bacillus albus
KEGG pathway balu00030
Organism: Bacillus albus (Prokaryotes > Bacteria > Bacilli > Bacillus)
Genes are placed on KEGG's reference pathway by orthology. The organism may not use every step.
Class: Metabolism > Carbohydrate metabolism

The pentose phosphate pathway is a process of glucose turnover that produces NADPH as reducing equivalents and pentoses as essential parts of nucleotides. There are two different phases in the pathway. One is irreversible oxidative phase in which glucose-6P is converted to ribulose-5P by oxidative decarboxylation, and NADPH is generated. The other is reversible non-oxidative phase in which phosphorylated sugars are interconverted to generate xylulose-5P, ribulose-5P, and ribose-5P. Phosphoribosyl pyrophosphate (PRPP) formed from ribose-5P is an activated compound used in the biosynthesis of histidine and purine/pyrimidine nucleotides. This pathway map also shows the Entner-Doudoroff pathway where 6-P-gluconate is dehydrated and then cleaved into pyruvate and glyceraldehyde-3P.

Pentose phosphate pathway (Pentose phosphate cycle) (module M00004, complete in this genome):
Step 1: beta-D-Glucose 6-phosphate => D-Glucono-1,5-lactone 6-phosphate. beta-D-Glucose 6-phosphate + NADP+ <=> D-Glucono-1,5-lactone 6-phosphate + NADPH + H+ (R02736, EC 1.1.1.363, 1.1.1.49). Catalysed by glucose-6-phosphate 1-dehydrogenase: zwf (QRY64_19540). Alternatively: beta-D-Glucose 6-phosphate + NAD+ <=> D-Glucono-1,5-lactone 6-phosphate + NADH + H+ (R10907, EC 1.1.1.363). Catalysed by glucose-6-phosphate 1-dehydrogenase: zwf.
Step 2: D-Glucono-1,5-lactone 6-phosphate => 6-Phospho-D-gluconate. D-Glucono-1,5-lactone 6-phosphate + H2O <=> 6-Phospho-D-gluconate (R02035, EC 3.1.1.31). Catalysed by 6-phosphogluconolactonase: QRY64_19510.
Step 3: 6-Phospho-D-gluconate => D-Ribulose 5-phosphate. 6-Phospho-D-gluconate + NADP+ <=> D-Ribulose 5-phosphate + CO2 + NADPH + H+ (R01528, EC 1.1.1.44). Catalysed by 6-phosphogluconate dehydrogenase: gnd (QRY64_13645), gnd (QRY64_19530). Alternatively: 6-Phospho-D-gluconate + NAD+ <=> D-Ribulose 5-phosphate + CO2 + NADH + H+ (R10221, EC 1.1.1.343). Catalysed by 6-phosphogluconate dehydrogenase: gnd.
Step 4: D-Ribulose 5-phosphate <=> D-Xylulose 5-phosphate (R01529, EC 5.1.3.1). Catalysed by ribulose-phosphate 3-epimerase: rpe (QRY64_22190).
Step 5: From the product of step 3: D-Ribulose 5-phosphate <=> D-Ribose 5-phosphate. D-Ribose 5-phosphate <=> D-Ribulose 5-phosphate (R01056, EC 5.3.1.6). Catalysed by ribose 5-phosphate isomerase A: rpiA (QRY64_15605); ribose 5-phosphate isomerase B: rpiB (QRY64_29365).
Step 6: D-Ribose 5-phosphate + D-Xylulose 5-phosphate <=> Sedoheptulose 7-phosphate + D-Glyceraldehyde 3-phosphate. Sedoheptulose 7-phosphate + D-Glyceraldehyde 3-phosphate <=> D-Ribose 5-phosphate + D-Xylulose 5-phosphate (R01641, EC 2.2.1.1). Catalysed by transketolase: tkt (QRY64_19535), tkt (QRY64_21000).
Step 7: Sedoheptulose 7-phosphate + D-Glyceraldehyde 3-phosphate <=> D-Erythrose 4-phosphate + D-Fructose 6-phosphate (R08575, EC 2.2.1.2). Catalysed by transaldolase: fsa (QRY64_05695), fsa (QRY64_19525).
Step 8: D-Erythrose 4-phosphate + D-Xylulose 5-phosphate <=> D-Fructose 6-phosphate + D-Glyceraldehyde 3-phosphate. D-Fructose 6-phosphate + D-Glyceraldehyde 3-phosphate <=> D-Erythrose 4-phosphate + D-Xylulose 5-phosphate (R01067, EC 2.2.1.1). Catalysed by transketolase: tkt.
Step 9: D-Fructose 6-phosphate <=> alpha-D-Glucose 6-phosphate. alpha-D-Glucose 6-phosphate <=> D-Fructose 6-phosphate (R13199, EC 5.3.1.9). Catalysed by glucose-6-phosphate isomerase: QRY64_27445.
Step 10: alpha-D-Glucose 6-phosphate <=> beta-D-Glucose 6-phosphate (R02739, EC 5.3.1.9). Catalysed by glucose-6-phosphate isomerase: QRY64_27445.

Formaldehyde assimilation, ribulose monophosphate pathway (module M00345, partly present):
Step 1: D-Ribulose 5-phosphate + Formaldehyde <=> D-arabino-Hex-3-ulose 6-phosphate. Reaction R05338. No gene is listed for this step.
Step 2: D-arabino-Hex-3-ulose 6-phosphate <=> D-Fructose 6-phosphate. Reaction R05339. No gene is listed for this step.
Step 3: D-Fructose 6-phosphate => D-Fructose 1,6-bisphosphate. ATP + D-Fructose 6-phosphate <=> ADP + D-Fructose 1,6-bisphosphate (R00756, EC 2.7.1.11). Catalysed by 6-phosphofructokinase 1: pfkA (QRY64_25905).
Step 4: D-Fructose 1,6-bisphosphate <=> D-Glyceraldehyde 3-phosphate. D-Fructose 1,6-bisphosphate <=> Glycerone phosphate + D-Glyceraldehyde 3-phosphate (R01068, EC 4.1.2.13). Catalysed by fructose-bisphosphate aldolase, class II: QRY64_01515, QRY64_29465.

Further reactions:
  D-Ribose 5-phosphate <=> 5-Phospho-alpha-D-ribose 1-diphosphate. ATP + D-Ribose 5-phosphate <=> AMP + 5-Phospho-alpha-D-ribose 1-diphosphate (R01049, EC 2.7.6.1). Catalysed by ribose-phosphate pyrophosphokinase: QRY64_02630.
  2-Dehydro-3-deoxy-D-gluconate => 2-Dehydro-3-deoxy-6-phospho-D-gluconate. ATP + 2-Dehydro-3-deoxy-D-gluconate <=> ADP + 2-Dehydro-3-deoxy-6-phospho-D-gluconate (R01541, EC 2.7.1.45). Catalysed by 2-dehydro-3-deoxygluconokinase: QRY64_27155.
  D-Glyceraldehyde 3-phosphate => 3-Phospho-D-glycerate. D-Glyceraldehyde 3-phosphate + NADP+ + H2O <=> 3-Phospho-D-glycerate + NADPH + H+ (R01058, EC 1.2.1.9). Catalysed by glyceraldehyde-3-phosphate dehydrogenase (NADP+): gapN (QRY64_06670).
  D-Fructose 1,6-bisphosphate => D-Fructose 6-phosphate. D-Fructose 1,6-bisphosphate + H2O <=> D-Fructose 6-phosphate + Orthophosphate (R00762, EC 3.1.3.11). Catalysed by fructose-1,6-bisphosphatase II: glpX (QRY64_27745), glpX (QRY64_29455).
  alpha-D-Glucose 6-phosphate <=> beta-D-Fructose 6-phosphate (R02740, EC 5.3.1.9). Catalysed by glucose-6-phosphate isomerase: QRY64_27445.
  D-Gluconic acid => 6-Phospho-D-gluconate. ATP + D-Gluconic acid <=> ADP + 6-Phospho-D-gluconate (R01737, EC 2.7.1.12). Catalysed by gluconokinase: gntK (QRY64_13635), gntK (QRY64_19515).
  D-Gluconic acid <=> 2-Keto-D-gluconic acid. D-Gluconic acid + NADP+ <=> 2-Keto-D-gluconic acid + NADPH + H+ (R01739, EC 1.1.1.215). Catalysed by glyoxylate/hydroxypyruvate/2-ketogluconate reductase: QRY64_27470.
  D-Ribose <=> D-Ribose 5-phosphate. ATP + D-Ribose <=> ADP + D-Ribose 5-phosphate (R01051, EC 2.7.1.15). Catalysed by ribokinase: rbsK (QRY64_05670).
  alpha-D-Ribose 1-phosphate <=> D-Ribose 5-phosphate (R01057, EC 5.4.2.2, 5.4.2.7). Catalysed by phosphoglucomutase: QRY64_27550; phosphopentomutase: deoB (QRY64_23370).
  beta-D-Glucose <=> D-Glucono-1,5-lactone. beta-D-Glucose + NAD+ <=> D-Glucono-1,5-lactone + NADH + H+ (R01520, EC 1.1.1.47). Catalysed by glucose 1-dehydrogenase: QRY64_26530.
  beta-D-Glucose <=> D-Glucono-1,5-lactone. beta-D-Glucose + NADP+ <=> D-Glucono-1,5-lactone + NADPH + H+ (R01521, EC 1.1.1.47). Catalysed by glucose 1-dehydrogenase: QRY64_26530.
  2-Deoxy-D-ribose 1-phosphate <=> 2-Deoxy-D-ribose 5-phosphate (R02749, EC 5.4.2.7). Catalysed by phosphopentomutase: deoB.
  2-Deoxy-D-ribose 5-phosphate <=> D-Glyceraldehyde 3-phosphate. 2-Deoxy-D-ribose 5-phosphate <=> D-Glyceraldehyde 3-phosphate + Acetaldehyde (R01066, EC 4.1.2.4). Catalysed by deoxyribose-phosphate aldolase: deoC (QRY64_11580).
  Deoxyribose <=> 2-Deoxy-D-ribose 5-phosphate. 2-Deoxy-D-ribose 5-phosphate + ADP <=> Deoxyribose + ATP (R02750, EC 2.7.1.15). Catalysed by ribokinase: rbsK.

Modules complete in this genome:
  Pentose phosphate pathway (Pentose phosphate cycle) (M00004)
  PRPP biosynthesis, ribose-5P => PRPP (M00005)
  Pentose phosphate pathway, oxidative phase, glucose-6P => ribulose-5P (M00006)
  Pentose phosphate pathway, non-oxidative phase, fructose-6P => ribose-5P (M00007)
